AGORA2 Bosea thiooxidans DSM 9653: Purine synthesis
Organism: Bosea thiooxidans DSM 9653
11 reactions and 13 genes.

- N6-(1,2-Dicarboxyethyl)-AMP <-> AMP + Fumarate in the cytosol. adenylsuccinate lyase (EC 4.3.2.2), encoded by B5Y19_RS19985.
- (S)-2-[5-Amino-1-(5-phospho-D-ribosyl)imidazole-4-carboxamido]succinate <-> 5-Amino-1-(5-Phospho-D-ribosyl)imidazole-4-carboxamide + Fumarate in the cytosol. adenylosuccinate lyase (EC 4.3.2.2), encoded by B5Y19_RS19985.
- 10-Formyltetrahydrofolate + 5-Amino-1-(5-Phospho-D-ribosyl)imidazole-4-carboxamide <-> 5-Formamido-1-(5-phospho-D-ribosyl)imidazole-4-carboxamide + 5,6,7,8-Tetrahydrofolate in the cytosol. Phosphoribosylaminoimidazolecarboxamide Formyltransferase (EC 2.1.2.3), encoded by B5Y19_RS03730 and B5Y19_RS03730.
- H2O + IMP <-> 5-Formamido-1-(5-phospho-D-ribosyl)imidazole-4-carboxamide in the cytosol. IMP Cyclohydrolase (EC 2.1.2.3, 3.5.4.10), encoded by B5Y19_RS03730 and B5Y19_RS03730.
- L-glutamine + H2O + 5-Phospho-alpha-D-ribose 1-diphosphate -> L-glutamate + Diphosphate + 5-Phospho-beta-D-ribosylamine in the cytosol. Glutamine Phosphoribosyldiphosphate Amidotransferase (EC 2.4.2.14), encoded by B5Y19_RS07640.
- ATP + Glycine + 5-Phospho-beta-D-ribosylamine -> ADP + N1-(5-Phospho-D-ribosyl)glycinamide + H+ + phosphate in the cytosol. phosphoribosylglycinamide synthetase (EC 6.3.4.13), encoded by B5Y19_RS08755.
- 10-Formyltetrahydrofolate + N1-(5-Phospho-D-ribosyl)glycinamide -> N2-Formyl-N1-(5-phospho-D-ribosyl)glycinamide + H+ + 5,6,7,8-Tetrahydrofolate in the cytosol. phosphoribosylglycinamide formyltransferase, irreversible (EC 2.1.2.2), encoded by B5Y19_RS19070.
- ATP + N2-Formyl-N1-(5-phospho-D-ribosyl)glycinamide + L-glutamine + H2O -> ADP + 2-(Formamido)-N1-(5-phospho-D-ribosyl)acetamidine + L-glutamate + H+ + phosphate in the cytosol. Phosphoribosylformylglycinamidine Synthase (EC 6.3.5.3), encoded by B5Y19_RS24220 and B5Y19_RS24225 and B5Y19_RS12210.
- ATP + 2-(Formamido)-N1-(5-phospho-D-ribosyl)acetamidine -> ADP + 5-amino-1-(5-phospho-D-ribosyl)imidazole + 2 H+ + phosphate in the cytosol. phosphoribosylaminoimidazole synthase (EC 6.3.3.1), encoded by B5Y19_RS19075.
- 5-amino-1-(5-phospho-D-ribosyl)imidazole + ATP + Bicarbonate -> 5-amino-1-(5-phospho-D-ribosyl)imidazole-4-carboxylate + ADP + H+ + phosphate in the cytosol. Phosphoribosylaminoimidazole carboxylase (EC 4.1.1.21), encoded by B5Y19_RS17840 and B5Y19_RS17845.
- 5-amino-1-(5-phospho-D-ribosyl)imidazole-4-carboxylate + L-aspartate + ATP -> (S)-2-[5-Amino-1-(5-phospho-D-ribosyl)imidazole-4-carboxamido]succinate + ADP + H+ + phosphate in the cytosol. phosphoribosylaminoimidazolesuccinocarboxamide synthase (EC 6.3.2.6), encoded by B5Y19_RS16315 or B5Y19_RS24210.